Protein biosynthesis > organelle machinery > mitochondrial ribosome biogenesis > large ribosomal subunit proteome > component uL10m or uL10c
Chenopodium quinoa, MapMan bin assignment (MapMan store resource 546)

Identifier: 17.6.1.2.8
Parent bin: Protein biosynthesis > organelle machinery > mitochondrial ribosome biogenesis > large ribosomal subunit proteome

Genes assigned to this bin (5):
- aur62003563-ra
- aur62017877-ra
- aur62027894-ra
- aur62036014-ra
- aur62043493-ra
